A KEGG organism pathway
Organism: Pseudomonas piscis (Prokaryotes > Bacteria > other Gammaproteobacteria > Pseudomonas)
Projected from a reference pathway through KEGG orthologs, so not all of it need apply to this organism.

Reaction sequence 1:
1. GDP-mannose => GDP-4-dehydro-6-deoxy-D-mannose. GDP-mannose <=> GDP-4-dehydro-6-deoxy-D-mannose + H2O (R00888, EC 4.2.1.47). Catalysed by GDPmannose 4,6-dehydratase: gmd (QL104_10130).
2. GDP-4-dehydro-6-deoxy-D-mannose <=> GDP-6-deoxy-D-mannose. GDP-6-deoxy-D-mannose + NAD+ <=> GDP-4-dehydro-6-deoxy-D-mannose + NADH + H+ (R03397, EC 1.1.1.281). Catalysed by GDP-4-dehydro-6-deoxy-D-mannose reductase: QL104_10135. Alternatively: GDP-6-deoxy-D-mannose + NADP+ <=> GDP-4-dehydro-6-deoxy-D-mannose + NADPH + H+ (R03399, EC 1.1.1.281). Catalysed by GDP-4-dehydro-6-deoxy-D-mannose reductase: QL104_10135.

Reaction sequence 2 (genes listed for only part of it):
1. D-Fructose 6-phosphate <=> D-Mannose 6-phosphate. D-Mannose 6-phosphate <=> D-Fructose 6-phosphate (R00772, EC 5.3.1.8). Catalysed by mannose-1-phosphate guanylyltransferase / mannose-6-phosphate isomerase: QL104_05120, QL104_10105, QL104_21790.
2. D-Mannose 6-phosphate <=> D-Mannose 1-phosphate. Reaction R01818. No gene is listed for this step.
3. D-Mannose 1-phosphate => GDP-mannose. GTP + D-Mannose 1-phosphate <=> Diphosphate + GDP-mannose (R00885, EC 2.7.7.13). Catalysed by mannose-1-phosphate guanylyltransferase / mannose-6-phosphate isomerase: QL104_05120, QL104_10105, QL104_21790.

Further reactions:
  D-Fructose => D-Fructose 6-phosphate. ATP + D-Fructose <=> ADP + D-Fructose 6-phosphate (R00760, EC 2.7.1.4). Catalysed by fructokinase: QL104_16170.
  D-Fructose 1,6-bisphosphate => D-Fructose 6-phosphate. D-Fructose 1,6-bisphosphate + H2O <=> D-Fructose 6-phosphate + Orthophosphate (R00762, EC 3.1.3.11). Catalysed by fructose-1,6-bisphosphatase I: QL104_02010.
  D-Fructose 1,6-bisphosphate <=> D-Glyceraldehyde 3-phosphate. D-Fructose 1,6-bisphosphate <=> Glycerone phosphate + D-Glyceraldehyde 3-phosphate (R01068, EC 4.1.2.13). Catalysed by fructose-bisphosphate aldolase, class II: fba (QL104_29245).
  D-Glyceraldehyde 3-phosphate <=> Glycerone phosphate (R01015, EC 5.3.1.1). Catalysed by triosephosphate isomerase (TIM): tpiA (QL104_04195).
  D-Fructose 1-phosphate <=> Glycerone phosphate + D-Glyceraldehyde (R02568, EC 4.1.2.13). Catalysed by fructose-bisphosphate aldolase, class II: fba.
  D-Fructose 1-phosphate => D-Fructose 1,6-bisphosphate. ATP + D-Fructose 1-phosphate <=> ADP + D-Fructose 1,6-bisphosphate (R13203, EC 2.7.1.56). Catalysed by 1-phosphofructokinase: pfkB (QL104_04310).
  D-Fructose => D-Fructose 1-phosphate. Protein N(pi)-phospho-L-histidine + D-Fructose <=> Protein histidine + D-Fructose 1-phosphate (R03232, EC 2.7.1.202). Catalysed by fructose PTS system EIIBC or EIIC component: QL104_04315.
  GDP-mannose => GDP-D-mannuronate. GDP-mannose + H2O + 2 NAD+ <=> GDP-D-mannuronate + 2 NADH + 2 H+ (R00880, EC 1.1.1.132). Catalysed by GDP-mannose 6-dehydrogenase: QL104_05175.
  GDP-D-mannuronate => (beta-D-Mannuronate)n. GDP-D-mannuronate + (beta-D-Mannuronate)n <=> (beta-D-Mannuronate)n + GDP (R08692, EC 2.4.1.33). Catalysed by mannuronan synthase: alg8 (QL104_05170); mannuronan synthase: QL104_05165.
  (beta-D-Mannuronate)n <=> (Alginate)n (R08693, EC 5.1.3.37). Catalysed by mannuronan 5-epimerase: algG (QL104_05150).
  (Alginate)n <=> Oligouronide with 4-deoxy-alpha-L-erythro-hex-4-enopyranuronosyl group (R03706, EC 4.2.2.3). Catalysed by poly(beta-D-mannuronate) lyase: QL104_05140.
  L-Fuculose 1-phosphate => (S)-Lactaldehyde + Glycerone phosphate. L-Fuculose 1-phosphate <=> Glycerone phosphate + (S)-Lactaldehyde (R02262, EC 4.1.2.17). Catalysed by L-fuculose-phosphate aldolase: QL104_07130.
  L-Fucose => L-Fucono-1,5-lactone. L-Fucose + NAD+ <=> L-Fucono-1,5-lactone + NADH + H+ (R08926, EC 1.1.1.122). Catalysed by D-threo-aldose 1-dehydrogenase: QL104_01675.

The pathway described above: Fructose and mannose metabolism - Pseudomonas piscis
KEGG pathway ppii00051
Class: Metabolism > Carbohydrate metabolism

Modules complete in this genome:
  GDP-D-Rha biosynthesis, GDP-Man => GDP-D-Rha (M01018)
